Phosphonate and phosphinate metabolism - Zootoca vivipara (common lizard)
KEGG pathway zvi00440
Organism: Zootoca vivipara (common lizard) (Eukaryotes > Animals > Reptiles > Squamata)
Genes are placed on KEGG's reference pathway by orthology. The organism may not use every step.
Class: Metabolism > Metabolism of other amino acids

Reactions
- 2-Aminoethylphosphonate => CMP-2-aminoethylphosphonate. CTP + 2-Aminoethylphosphonate <=> Diphosphate + CMP-2-aminoethylphosphonate (R04247, EC 2.7.7.14). Catalysed by ethanolamine-phosphate cytidylyltransferase: PCYT2 (118079750).
- CMP-2-aminoethylphosphonate => Diacylglyceryl-2-aminoethylphosphonate. CMP-2-aminoethylphosphonate + 1,2-Diacyl-sn-glycerol <=> CMP + Diacylglyceryl-2-aminoethylphosphonate (R04920, EC 2.7.8.1). Catalysed by ethanolaminephosphotransferase: SELENOI (118082901); choline/ethanolamine phosphotransferase: CEPT1 (118088737).
- N-Trimethyl-2-aminoethylphosphonate => CMP-N-trimethyl-2-aminoethylphosphonate. CTP + N-Trimethyl-2-aminoethylphosphonate <=> Diphosphate + CMP-N-trimethyl-2-aminoethylphosphonate (R02590, EC 2.7.7.15). Catalysed by choline-phosphate cytidylyltransferase: PCYT1B (118085447), PCYT1A (118093683).
- CMP-N-trimethyl-2-aminoethylphosphonate => Diacylglyceryl-N-trimethyl-2-aminoethylphosphonate. CMP-N-trimethyl-2-aminoethylphosphonate + 1,2-Diacyl-sn-glycerol <=> CMP + Diacylglyceryl-N-trimethyl-2-aminoethylphosphonate (R04922, EC 2.7.8.2). Catalysed by diacylglycerol cholinephosphotransferase: CHPT1 (118090719); choline/ethanolamine phosphotransferase: CEPT1.
